Atrazine degradation - Loktanella salsilacus
KEGG pathway lsal00791
Organism: Loktanella salsilacus (Prokaryotes > Bacteria > Alphaproteobacteria > Loktanella)
The steps and any description are KEGG's general ones. This genome's genes are matched to them by orthology.
Class: Metabolism > Xenobiotics biodegradation and metabolism

[Reactions]
  Urea => CO2. Urea + H2O <=> CO2 + 2 Ammonia (R00131, EC 3.5.1.5). Catalysed by urease subunit alpha: ureC (KBK07_14320); urease subunit beta: KBK07_14310; urease subunit gamma: KBK07_14305.
  Urea-1-carboxylate => CO2. Urea-1-carboxylate + H2O <=> 2 CO2 + 2 Ammonia (R00005, EC 3.5.1.54). Catalysed by allophanate hydrolase: KBK07_11745.
  Urea => HCO3-. Urea + 2 H2O <=> HCO3- + 2 Ammonia (R13420, EC 3.5.1.5). Catalysed by urease subunit alpha: ureC; urease subunit beta: KBK07_14310; urease subunit gamma: KBK07_14305.
